MapMan bin: Chromatin organisation > post-translational histone modification > histone lysine methylation > JmjC group histone demethylase activities > histone demethylase (PKDM12)
Species: Oryza sativa ssp. japonica
Database: MapMan bin assignment (PLAZA 5.0)
Identifier: 12.3.3.8.8
Parent bin: Chromatin organisation > post-translational histone modification > histone lysine methylation > JmjC group histone demethylase activities

Genes assigned to this bin (2):
- LOC9269734 (lysine-specific demethylase JMJ30)
- LOC4347435 (lysine-specific demethylase JMJ30)
